Agmatine biosynthesis in Pseudomonas nicosulfuronedens

Class: Amine and polyamine biosynthesis. Proteins placed by automatic annotation (unreviewed entries).

Sub-pathway: agmatine from L-arginine
Step 1 of 1: arginine decarboxylase (EC 4.1.1.19). Genes: speA (FAS41_23580, A0A5R9QQI3)
  L-arginine + H(+) = agmatine + CO2 [RHEA:17641]
